# RNA processing > RNA modification > tRNA methylation > tRNA cytidine-methyltransferase (TRM4)

Organism: Oryza sativa ssp. japonica
Source: MapMan bin assignment (PLAZA 5.0)

Genes assigned to this bin (2):
- LOC4347343 (uncharacterized LOC4347343)
- LOC4345871 (uncharacterized LOC4345871)

Identifier: 16.5.7.9
Parent bin: RNA processing > RNA modification > tRNA methylation
